Lipids in Oscillochloris trichoides DG 6
Subsystem of EMBL GEMs Oscillochloris trichoides DG 6, a genome-scale metabolic model of Oscillochloris trichoides DG 6. It holds 7 reactions and 6 genes.
The model file names no subsystems; reactions are grouped by the subsystem or pathway that their identifiers have in BiGG, VMH, KEGG or MetaCyc, so a group may be only a fragment of its pathway.

1. Acetyl CoA C acyltransferase  decanoyl CoA, EC 2.3.1.16
   Acetyl-CoA + Decanoyl CoA <-> 3-Oxododecanoyl-CoA + Coenzyme A  (cytosol)
   Genes: WP_006562462.1

2. Acetyl CoA C acyltransferase  dodecanoyl CoA
   Acetyl-CoA + Dodecanoyl CoA n C120CoA <-> 3-Oxotetradecanoyl-CoA + Coenzyme A  (cytosol)
   Genes: WP_006562462.1

3. Acyl CoA dehydrogenase  2 methylbutnoyl CoA, EC 1.3.99.2
   O2 + 2 2-Methylbutanoyl-CoA -> 2 H2O + 2 Trans-2-Methylbut-2-enoyl-CoA  (cytosol)
   Genes: WP_044200819.1

4. Acyl CoA dehydrogenase  decanoyl CoA, EC 1.1.1, 1.3.99.3
   Nicotinamide adenine dinucleotide + Decanoyl CoA <-> Trans-Dec-2-enoyl-CoA + H+ + Nicotinamide adenine dinucleotide - reduced  (cytosol)
   Genes: WP_006562058.1

5. Acyl CoA dehydrogenase  dodecanoyl CoA
   Nicotinamide adenine dinucleotide + Dodecanoyl CoA n C120CoA <-> H+ + Nicotinamide adenine dinucleotide - reduced + Trans Dodec 2 enoyl CoA  (cytosol)
   Genes: WP_006562058.1

6. 3 hydroxyacyl CoA dehydrogenase
   Nicotinamide adenine dinucleotide + 3-Hydroxy-2-methylpropanoate -> H+ + Nicotinamide adenine dinucleotide - reduced + S Methylmalonate semialdehyde  (cytosol)
   Genes: WP_006562461.1

7. B-ketoacyl synthetase (n-C14:0), EC 2.3.1.41
   Acetyl-CoA + 17 H+ + 6 Malonyl-CoA + 12 Nicotinamide adenine dinucleotide phosphate - reduced -> 6 CO2 + 7 Coenzyme A + 5 H2O + 12 Nicotinamide adenine dinucleotide phosphate + Tetradecanoate (n-C14:0)  (cytosol)
   Genes: WP_006562537.1 and WP_044199388.1

Genes: WP_006562462.1, WP_044200819.1, WP_006562058.1, WP_006562461.1, WP_006562537.1, WP_044199388.1